Organism: Corynebacterium hylobatis. Proteins placed by automatic annotation (unreviewed entries).

Sub-pathway: L-glutamate 5-semialdehyde from L-glutamate
Step 1 of 2: glutamate 5-kinase (EC 2.7.2.11). Genes: proB (EAH68_09385, A0A430HX66)
  L-glutamate + ATP = L-glutamyl 5-phosphate + ADP [RHEA:14877]
Step 2 of 2: glutamate-5-semialdehyde dehydrogenase (EC 1.2.1.41). Genes: proA (EAH68_09405, A0A430HXB5)
  L-glutamate 5-semialdehyde + phosphate + NADP(+) = L-glutamyl 5-phosphate + NADPH + H(+) [RHEA:19541]

Sub-pathway: L-proline from L-glutamate 5-semialdehyde
Step 1 of 1: pyrroline-5-carboxylate reductase (EC 1.5.1.2). Genes: proC (EAH68_05050, A0A430I027)
  L-proline + NAD(+) = (S)-1-pyrroline-5-carboxylate + NADH + 2 H(+) [RHEA:14105]
  L-proline + NADP(+) = (S)-1-pyrroline-5-carboxylate + NADPH + 2 H(+) [RHEA:14109]

Pathway: L-proline biosynthesis (amino-acid biosynthesis) in Corynebacterium hylobatis.
